4-amino-2-methyl-5-diphosphomethylpyrimidine biosynthesis

Organism: Glycine max
Source: SoyCyc table of 20230103 (computationally predicted pathway/genome database)

Identifier: PWY-6890
Synonyms: HMP-PP biosynthesis
Pathway class: 4-amino-2-methyl-5-diphosphomethylpyrimidine biosynthesis
Part of: superpathway of thiamine diphosphate biosynthesis III (eukaryotes)
Linked pathways: 5-amino-1-(5-phospho-β-D-ribosyl)imidazole -> 5-Aminoimidazole Ribonucleotide Biosynthesis; 4-amino-2-methyl-5-(diphosphooxymethyl)pyrimidine -> thiamine diphosphate biosynthesis I (E. coli); 5-amino-1-(5-phospho-β-D-ribosyl)imidazole -> 5-aminoimidazole ribonucleotide biosynthesis I -> 5-aminoimidazole ribonucleotide biosynthesis II; 4-amino-2-methyl-5-(diphosphooxymethyl)pyrimidine -> thiamine diphosphate biosynthesis I (E. coli)
Evidence in the reference record: experimental

Summary (from the reference record of this pathway):
General Background Thiamin diphosphate, also known as vitamin B1, is known to play a fundamental role in energy metabolism. It is an essential cofactor for a variety of enzymes such as transketolase, pyruvate dehydrogenase, pyruvate decarboxylase, and α-ketoglutarate dehydrogenase [PMID 15326535]. Its discovery followed from the original early research on the anti-beriberi factor found in rice bran. Beriberi, a neurological disease, was particularly prevalent in Asia, where the refining of rice resulted in the removal of the thiamin-containing husk. Thiamin is synthesized de novo by microorganisms, plants and some lower eukaryotes (e.g. Plasmodium), but not by higher eukaryotes, which must obtain it through their diet. Thiamin biosynthesis is composed of the separate formation of the pyrimidine and thiazole moieties, which are subsequently coupled to form thiamine phosphate (see for example thiamine diphosphate biosynthesis II (Bacillus)). About This Pathway This pathway describes the synthesis of the pyrimidine moiety of thiamin. Starting with 5-amino-1-(5-phospho-β-D-ribosyl)imidazole, an intermdiate in purine biosynthesis, two enzymatic steps, catalyzed by ThiC and ThiD, produce 4-amino-2-methyl-5-(diphosphomethyl)pyrimidine. The first reaction is one of the most complicated rearrangement reactions known. The ThiC enzyme belongs to the radical SAM family, all members of which utilize S-adenosyl-L-methionine (SAM) to generate an 5'-deoxyadenosyl radical that in turn serves as an oxidant for a wide variety of enzymatic reactions [PMID 18953358]. The first stage of catalysis is the reduction of SAM to produce L-methionine and a 5-deoxyadenosyl radical, which is generated at the active site. The radical reacts directly with the substrate to catalyze a complex rearrangement reaction that includes two iterative hydrogen atom abstractions (which necessitates the regeneration of the radical following the first abstraction). C1' and C3' of the substrate, which are not inorporated into the product, are converted to formate and carbon monoxide, respectively [PMID 20886485]. The second enzyme, ThiD, is a simple kinase. It is a bifunctional enzyme, and can also phosphorylate 4-amino-2-methyl-5-pyrimidinemethanol, as a part of a thiamin salvage pathway (see thiamine salvage II) [PMID 14973012].

Reactions in order:
1. S-adenosyl-L-methionine + 5-amino-1-(5-phospho-β-D-ribosyl)imidazole => 4-amino-2-methyl-5-(phosphooxymethyl)pyrimidine + 5'-deoxyadenosine + L-methionine + formate + carbon monoxide + 3 H+ (EC 4.1.99.17; PYRIMSYN1-RXN)
   enzyme: phosphomethylpyrimidine synthase, encoded by Glyma.11G176200, Glyma.18G065700
2. 4-amino-2-methyl-5-(phosphooxymethyl)pyrimidine + ATP => 4-amino-2-methyl-5-(diphosphooxymethyl)pyrimidine + ADP (EC 2.7.4.7; PYRIMSYN3-RXN)
   enzyme: phosphomethylpyrimidine kinase, encoded by Glyma.12G169900, Glyma.08G188200

Genes (4): Glyma.11G176200, Glyma.18G065700, Glyma.12G169900, Glyma.08G188200
